Aromatic Compounds Degradation, B Ketoadipate pathway in Desulfocapsa sulfexigens DSM 10523
Subsystem of EMBL GEMs Desulfocapsa sulfexigens DSM 10523, a genome-scale metabolic model of Desulfocapsa sulfexigens DSM 10523. It holds 4 reactions and 1 gene.
The model file names no subsystems; reactions are grouped by the subsystem or pathway that their identifiers have in BiGG, VMH, KEGG or MetaCyc, so a group may be only a fragment of its pathway.

1. Dehydroshikimate dehydratase, EC 4.2.1.118
   3-Dehydroshikimate → H2O + 3,4-Dihydroxybenzoate  (cytosol)

2. Protocatechuate 3 4 dioxygenase, EC 1.13.11.3
   O2 + 3,4-Dihydroxybenzoate → 2 H+ + Cis,cis-Butadiene-1,2,4-tricarboxylate  (cytosol)

3. MUCCY kt, EC 5.5.1.2
   H+ + Cis,cis-Butadiene-1,2,4-tricarboxylate → 4-Carboxymuconolactone  (cytosol)

4. 3-oxoadipate enol-lactone hydrolase, EC 3.1.1.24
   H2O + 5-Oxo-4,5-dihydrofuran-2-acetate → H+ + 3-Oxoadipate  (cytosol)
   Genes: WP_015402307.1